MapMan bin: Vesicle trafficking > exocytic trafficking > exocytosis regulation > Exocyst-associated SCD complex
Species: Daucus carota
Database: MapMan bin assignment (PLAZA 5.0)
Identifier: 22.5.2.1
Parent bin: Vesicle trafficking > exocytic trafficking > exocytosis regulation
Child terms with annotated genes: Vesicle trafficking > exocytic trafficking > exocytosis regulation > Exocyst-associated SCD complex > component SCD1 (1); Vesicle trafficking > exocytic trafficking > exocytosis regulation > Exocyst-associated SCD complex > component SCD2 (3)

Vesicle trafficking > exocytic trafficking > exocytosis regulation > Exocyst-associated SCD complex > component SCD1 (1):
- DCAR_027817

Vesicle trafficking > exocytic trafficking > exocytosis regulation > Exocyst-associated SCD complex > component SCD2 (3):
- DCAR_016354
- DCAR_021409
- DCAR_031210
